A KEGG organism pathway
Organism: Mycobacterium pseudoshottsii (Prokaryotes > Bacteria > Actinomycetota > Mycobacterium)
Derived from the reference map by orthology, which does not show that the pathway is active here.

## Reactions
Cyclohexanone => epsilon-Caprolactone. Cyclohexanone + Oxygen + NADPH + H+ <=> epsilon-Caprolactone + NADP+ + H2O (R02231, EC 1.14.13.22). Catalysed by cyclohexanone monooxygenase: MPSD_03990, MPSD_05030.
epsilon-Caprolactone => 6-Hydroxyhexanoic acid. epsilon-Caprolactone + H2O <=> 6-Hydroxyhexanoic acid (R03751, EC 3.1.1.83). Catalysed by epsilon-lactone hydrolase: MPSD_07920, MPSD_27650.
Adipyl-CoA => 5-Carboxy-2-pentenoyl-CoA. Adipyl-CoA + FAD <=> 5-Carboxy-2-pentenoyl-CoA + FADH2 (R06943, EC 1.3.99.-). Catalysed by acyl-CoA dehydrogenase: MPSD_39930.
5-Carboxy-2-pentenoyl-CoA => (3S)-3-Hydroxyadipyl-CoA. 5-Carboxy-2-pentenoyl-CoA + H2O <=> (3S)-3-Hydroxyadipyl-CoA (R06942, EC 4.2.1.17). Catalysed by enoyl-CoA hydratase: echA8 (MPSD_45390), echA12 (MPSD_23090), echA17 (MPSD_41790); 3-hydroxyacyl-CoA dehydrogenase / enoyl-CoA hydratase / 3-hydroxybutyryl-CoA epimerase: fadB (MPSD_48390).
(3S)-3-Hydroxyadipyl-CoA => 3-Oxoadipyl-CoA. (3S)-3-Hydroxyadipyl-CoA + NAD+ <=> 3-Oxoadipyl-CoA + NADH + H+ (R06941, EC 1.1.1.35). Catalysed by 3-hydroxyacyl-CoA dehydrogenase / enoyl-CoA hydratase / 3-hydroxybutyryl-CoA epimerase: fadB.
Cyclohexane => Cyclohexanol. Cyclohexane + Oxygen + NADH + H+ <=> Cyclohexanol + NAD+ + H2O (R06945, EC 1.14.15.3). Catalysed by alkane 1-monooxygenase: alkB (MPSD_14690), MPSD_35950.

## Compounds on the reference map, across all species
Cyclohexanone; Cyclohexylamine; Cyclohexanol; 2-Hydroxycyclohexan-1-one; N-(6-Aminohexanoyl)-6-aminohexanoate; epsilon-Caprolactone; 3-Oxoadipyl-CoA; 6-Aminohexanoate; Cyclohexylsulfamate; 6-Hydroxyhexan-6-olide; trans-1,2-Cyclohexanediol; 1,8-Diazacyclotetradecane-2,9-dione; Adipate semialdehyde; 6-Hydroxyhexanoic acid; Adipate; Cyclohexane-1,2-dione; epsilon-Caprolactam; Cyclohexane; N-Cyclohexylformamide; Cyclohexyl isocyanide; cis-1,2-Cyclohexanediol; Adipyl-CoA; 5-Carboxy-2-pentenoyl-CoA; (3S)-3-Hydroxyadipyl-CoA; [N-(6-Aminohexanoyl)]n; 6-Aminohexanoate cyclic oligomer

This pathway is Caprolactam degradation - Mycobacterium pseudoshottsii.
KEGG pathway mpse00930
Class: Metabolism > Xenobiotics biodegradation and metabolism

## Related pathways
Benzoate degradation
